Valine, leucine and isoleucine degradation - Phytohabitans suffuscus
KEGG pathway psuu00280
Organism: Phytohabitans suffuscus (Prokaryotes > Bacteria > Actinomycetota > Phytohabitans)
Projected from a reference pathway through KEGG orthologs, so not all of it need apply to this organism.
Class: Metabolism > Amino acid metabolism

Propanoyl-CoA metabolism, propanoyl-CoA => succinyl-CoA (module M00741, complete in this genome):
1. Propanoyl-CoA => (S)-Methylmalonyl-CoA. ATP + Propanoyl-CoA + HCO3- <=> ADP + Orthophosphate + (S)-Methylmalonyl-CoA (R01859, EC 6.4.1.3). Catalysed by propionyl-CoA carboxylase beta subunit: Psuf_025370; acetyl-CoA/propionyl-CoA/long-chain acyl-CoA carboxylase, biotin carboxylase, biotin carboxyl carrier protein: Psuf_025590; acetyl-CoA/propionyl-CoA carboxylase carboxyl transferase subunit: Psuf_000270, Psuf_014590, Psuf_016750.
2. (S)-Methylmalonyl-CoA <=> (R)-Methylmalonyl-CoA. (R)-Methylmalonyl-CoA <=> (S)-Methylmalonyl-CoA (R02765, EC 5.1.99.1). Catalysed by methylmalonyl-CoA/ethylmalonyl-CoA epimerase: mce (Psuf_047000), Psuf_011770.
3. (R)-Methylmalonyl-CoA <=> Succinyl-CoA (R00833, EC 5.4.99.2). Catalysed by methylmalonyl-CoA mutase: Psuf_074060; methylmalonyl-CoA mutase, N-terminal domain: Psuf_074040; methylmalonyl-CoA mutase, C-terminal domain: Psuf_074020.

Leucine degradation, leucine => acetoacetate + acetyl-CoA (module M00036, partly present):
1. L-Leucine <=> 4-Methyl-2-oxopentanoate. L-Leucine + 2-Oxoglutarate <=> 4-Methyl-2-oxopentanoate + L-Glutamate (R01090, EC 2.6.1.42). Catalysed by branched-chain amino acid aminotransferase: Psuf_048080, ilvE2 (Psuf_085270).
2. 4-Methyl-2-oxopentanoate + Enzyme N6-(lipoyl)lysine => [Dihydrolipoyllysine-residue (2-methylpropanoyl)transferase] S-(3-methylbutanoyl)dihydrolipoyllysine. 4-Methyl-2-oxopentanoate + Thiamin diphosphate <=> 3-Methyl-1-hydroxybutyl-ThPP + CO2 (R07601, EC 1.2.4.4). Catalysed by 2-oxoisovalerate dehydrogenase E1 component subunit alpha: Psuf_080290, pdhA (Psuf_031330); 2-oxoisovalerate dehydrogenase E1 component subunit beta: Psuf_031340, Psuf_031350, Psuf_080270, Psuf_080280; 2-oxoisovalerate dehydrogenase E1 component: Psuf_064640, Psuf_094050, Psuf_014340. Then: 3-Methyl-1-hydroxybutyl-ThPP + Enzyme N6-(lipoyl)lysine <=> [Dihydrolipoyllysine-residue (2-methylpropanoyl)transferase] S-(3-methylbutanoyl)dihydrolipoyllysine + Thiamin diphosphate (R07602, EC 1.2.4.4). Catalysed by 2-oxoisovalerate dehydrogenase E1 component subunit alpha: Psuf_080290, pdhA; 2-oxoisovalerate dehydrogenase E1 component subunit beta: Psuf_031340, Psuf_031350, Psuf_080270, Psuf_080280; 2-oxoisovalerate dehydrogenase E1 component: Psuf_064640, Psuf_094050, Psuf_014340.
3. [Dihydrolipoyllysine-residue (2-methylpropanoyl)transferase] S-(3-methylbutanoyl)dihydrolipoyllysine => 3-Methylbutanoyl-CoA + Enzyme N6-(dihydrolipoyl)lysine. 3-Methylbutanoyl-CoA + Enzyme N6-(dihydrolipoyl)lysine <=> CoA + [Dihydrolipoyllysine-residue (2-methylpropanoyl)transferase] S-(3-methylbutanoyl)dihydrolipoyllysine (R04097, EC 2.3.1.168). Catalysed by 2-oxoisovalerate dehydrogenase E2 component (dihydrolipoyl transacylase): pdhC (Psuf_080260), Psuf_031360.
4. Enzyme N6-(dihydrolipoyl)lysine => Enzyme N6-(lipoyl)lysine. Enzyme N6-(dihydrolipoyl)lysine + NAD+ <=> Enzyme N6-(lipoyl)lysine + NADH + H+ (R07618, EC 1.8.1.4). Catalysed by dihydrolipoyl dehydrogenase: Psuf_013520, pdhD_2 (Psuf_088530).
5. From the product of step 3: 3-Methylbutanoyl-CoA => 3-Methylcrotonyl-CoA. 3-Methylbutanoyl-CoA + FAD <=> 3-Methylcrotonyl-CoA + FADH2 (R04095, EC 1.3.8.7). Catalysed by acyl-CoA dehydrogenase: acd_2 (Psuf_058980), acd_3 (Psuf_059280), Psuf_065350, Psuf_000940, acd_4 (Psuf_087900), acd_1 (Psuf_003730), Psuf_010760, Psuf_012000.
6. 3-Methylcrotonyl-CoA => 3-Methylglutaconyl-CoA. Reaction R04138. No gene is listed for this step.
7. 3-Methylglutaconyl-CoA <=> (S)-3-Hydroxy-3-methylglutaryl-CoA. (S)-3-Hydroxy-3-methylglutaryl-CoA <=> 3-Methylglutaconyl-CoA + H2O (R02085, EC 4.2.1.18). Catalysed by methylglutaconyl-CoA hydratase: Psuf_017370.
8. (S)-3-Hydroxy-3-methylglutaryl-CoA => Acetoacetate. (S)-3-Hydroxy-3-methylglutaryl-CoA <=> Acetyl-CoA + Acetoacetate (R01360, EC 4.1.3.4). Catalysed by hydroxymethylglutaryl-CoA lyase: Psuf_053670, Psuf_073510.

Further reactions:
- 3-Methyl-2-oxobutanoic acid + Thiamin diphosphate => 2-Methyl-1-hydroxypropyl-ThPP. 3-Methyl-2-oxobutanoic acid + Thiamin diphosphate <=> 2-Methyl-1-hydroxypropyl-ThPP + CO2 (R07599, EC 1.2.4.4). Catalysed by 2-oxoisovalerate dehydrogenase E1 component subunit alpha: Psuf_080290, pdhA; 2-oxoisovalerate dehydrogenase E1 component subunit beta: Psuf_031340, Psuf_031350, Psuf_080270, Psuf_080280; 2-oxoisovalerate dehydrogenase E1 component: Psuf_064640, Psuf_094050, Psuf_014340.
- 2-Methyl-1-hydroxypropyl-ThPP + Enzyme N6-(lipoyl)lysine <=> [Dihydrolipoyllysine-residue (2-methylpropanoyl)transferase] S-(2-methylpropanoyl)dihydrolipoyllysine + Thiamin diphosphate (R07600, EC 1.2.4.4). Catalysed by 2-oxoisovalerate dehydrogenase E1 component subunit alpha: Psuf_080290, pdhA; 2-oxoisovalerate dehydrogenase E1 component subunit beta: Psuf_031340, Psuf_031350, Psuf_080270, Psuf_080280; 2-oxoisovalerate dehydrogenase E1 component: Psuf_064640, Psuf_094050, Psuf_014340.
- (S)-3-Methyl-2-oxopentanoic acid + Thiamin diphosphate => 2-Methyl-1-hydroxybutyl-ThPP. (S)-3-Methyl-2-oxopentanoic acid + Thiamin diphosphate <=> 2-Methyl-1-hydroxybutyl-ThPP + CO2 (R07603, EC 1.2.4.4). Catalysed by 2-oxoisovalerate dehydrogenase E1 component subunit alpha: Psuf_080290, pdhA; 2-oxoisovalerate dehydrogenase E1 component subunit beta: Psuf_031340, Psuf_031350, Psuf_080270, Psuf_080280; 2-oxoisovalerate dehydrogenase E1 component: Psuf_064640, Psuf_094050, Psuf_014340.
- Enzyme N6-(lipoyl)lysine + 2-Methyl-1-hydroxybutyl-ThPP => [Dihydrolipoyllysine-residue (2-methylpropanoyl)transferase] S-(2-methylbutanoyl)dihydrolipoyllysine + Thiamin diphosphate. 2-Methyl-1-hydroxybutyl-ThPP + Enzyme N6-(lipoyl)lysine <=> [Dihydrolipoyllysine-residue (2-methylpropanoyl)transferase] S-(2-methylbutanoyl)dihydrolipoyllysine + Thiamin diphosphate (R07604, EC 1.2.4.4). Catalysed by 2-oxoisovalerate dehydrogenase E1 component subunit alpha: Psuf_080290, pdhA; 2-oxoisovalerate dehydrogenase E1 component subunit beta: Psuf_031340, Psuf_031350, Psuf_080270, Psuf_080280; 2-oxoisovalerate dehydrogenase E1 component: Psuf_064640, Psuf_094050, Psuf_014340.
- [Dihydrolipoyllysine-residue (2-methylpropanoyl)transferase] S-(2-methylbutanoyl)dihydrolipoyllysine => (S)-2-Methylbutanoyl-CoA + Enzyme N6-(dihydrolipoyl)lysine. (S)-2-Methylbutanoyl-CoA + Enzyme N6-(dihydrolipoyl)lysine <=> CoA + [Dihydrolipoyllysine-residue (2-methylpropanoyl)transferase] S-(2-methylbutanoyl)dihydrolipoyllysine (R03174, EC 2.3.1.168). Catalysed by 2-oxoisovalerate dehydrogenase E2 component (dihydrolipoyl transacylase): pdhC, Psuf_031360.
- (S)-2-Methylbutanoyl-CoA => 2-Methylbut-2-enoyl-CoA. (S)-2-Methylbutanoyl-CoA + Acceptor <=> 2-Methylbut-2-enoyl-CoA + Reduced acceptor (R03172, EC 1.3.8.5, 1.3.8.7). Catalysed by acyl-CoA dehydrogenase: acd_2, acd_3, Psuf_065350, Psuf_000940, acd_4, acd_1, Psuf_010760, Psuf_012000; short-chain 2-methylacyl-CoA dehydrogenase: Psuf_032120.
- 2-Methylbut-2-enoyl-CoA => (2S,3S)-3-Hydroxy-2-methylbutanoyl-CoA. (2S,3S)-3-Hydroxy-2-methylbutanoyl-CoA <=> 2-Methylbut-2-enoyl-CoA + H2O (R04204, EC 4.2.1.17). Catalysed by enoyl-CoA hydratase: Psuf_047520, Psuf_059350; 3-hydroxyacyl-CoA dehydrogenase / enoyl-CoA hydratase / 3-hydroxybutyryl-CoA epimerase: Psuf_001520.
- (2S,3S)-3-Hydroxy-2-methylbutanoyl-CoA <=> 2-Methylacetoacetyl-CoA. (2S,3S)-3-Hydroxy-2-methylbutanoyl-CoA + NAD+ <=> 2-Methylacetoacetyl-CoA + NADH + H+ (R04203, EC 1.1.1.35). Catalysed by 3-hydroxyacyl-CoA dehydrogenase / enoyl-CoA hydratase / 3-hydroxybutyryl-CoA epimerase: Psuf_001520.
- 2-Methylacetoacetyl-CoA => Propanoyl-CoA + Acetyl-CoA. Propanoyl-CoA + Acetyl-CoA <=> CoA + 2-Methylacetoacetyl-CoA (R00927, EC 2.3.1.16). Catalysed by acetyl-CoA acyltransferase: fadA_2 (Psuf_033610), fadA_3 (Psuf_051990), Psuf_010940, fadA_1 (Psuf_012070), atoB_2 (Psuf_059250).
- Acetyl-CoA <=> Acetoacetyl-CoA. 2 Acetyl-CoA <=> CoA + Acetoacetyl-CoA (R00238, EC 2.3.1.16, 2.3.1.9). Catalysed by acetyl-CoA C-acetyltransferase: Psuf_034250, atoB_1 (Psuf_042650), Psuf_047010, atoB_2, Psuf_001530, Psuf_093900; acetyl-CoA acyltransferase: fadA_2, fadA_3, Psuf_010940, fadA_1, atoB_2.
- Acetyl-CoA + Acetoacetyl-CoA => (S)-3-Hydroxy-3-methylglutaryl-CoA. (S)-3-Hydroxy-3-methylglutaryl-CoA + CoA <=> Acetyl-CoA + H2O + Acetoacetyl-CoA (R01978, EC 2.3.3.10). Catalysed by hydroxymethylglutaryl-CoA synthase: Psuf_091260.
- [Dihydrolipoyllysine-residue (2-methylpropanoyl)transferase] S-(2-methylpropanoyl)dihydrolipoyllysine => 2-Methylpropanoyl-CoA + Enzyme N6-(dihydrolipoyl)lysine. 2-Methylpropanoyl-CoA + Enzyme N6-(dihydrolipoyl)lysine <=> CoA + [Dihydrolipoyllysine-residue (2-methylpropanoyl)transferase] S-(2-methylpropanoyl)dihydrolipoyllysine (R02662, EC 2.3.1.168). Catalysed by 2-oxoisovalerate dehydrogenase E2 component (dihydrolipoyl transacylase): pdhC, Psuf_031360.
- 2-Methylpropanoyl-CoA => 2-Methylprop-2-enoyl-CoA. 2-Methylpropanoyl-CoA + Acceptor <=> 2-Methylprop-2-enoyl-CoA + Reduced acceptor (R02661, EC 1.3.8.5, 1.3.8.7). Catalysed by acyl-CoA dehydrogenase: acd_2, acd_3, Psuf_065350, Psuf_000940, acd_4, acd_1, Psuf_010760, Psuf_012000; short-chain 2-methylacyl-CoA dehydrogenase: Psuf_032120.
- 2-Methylprop-2-enoyl-CoA => (S)-3-Hydroxyisobutyryl-CoA. 2-Methylprop-2-enoyl-CoA + H2O <=> (S)-3-Hydroxyisobutyryl-CoA (R04224, EC 4.2.1.17). Catalysed by enoyl-CoA hydratase: Psuf_047520, Psuf_059350; 3-hydroxyacyl-CoA dehydrogenase / enoyl-CoA hydratase / 3-hydroxybutyryl-CoA epimerase: Psuf_001520.
- (S)-3-Hydroxyisobutyrate <=> (S)-Methylmalonate semialdehyde. (S)-3-Hydroxyisobutyrate + NAD+ <=> (S)-Methylmalonate semialdehyde + NADH + H+ (R05066, EC 1.1.1.31). Catalysed by 3-hydroxyisobutyrate dehydrogenase: Psuf_067400, Psuf_067420, Psuf_073240.
- (S)-Methylmalonate semialdehyde => Methylmalonate. (S)-Methylmalonate semialdehyde + NAD+ + H2O <=> Methylmalonate + NADH + H+ (R03869, EC 1.2.1.3). Catalysed by aldehyde dehydrogenase (NAD+): Psuf_004050, Psuf_023670, Psuf_025850.
- 3-Methylcrotonyl-CoA <=> 3-Hydroxyisovaleryl-CoA. 3-Hydroxyisovaleryl-CoA <=> 3-Methylcrotonyl-CoA + H2O (R04137, EC 4.2.1.17). Catalysed by enoyl-CoA hydratase: Psuf_047520, Psuf_059350; 3-hydroxyacyl-CoA dehydrogenase / enoyl-CoA hydratase / 3-hydroxybutyryl-CoA epimerase: Psuf_001520.
- Acetoacetate => Acetoacetyl-CoA. ATP + Acetoacetate + CoA <=> AMP + Diphosphate + Acetoacetyl-CoA (R01357, EC 6.2.1.16). Catalysed by acetoacetyl-CoA synthetase: Psuf_024140, Psuf_024150.
- L-Valine <=> 3-Methyl-2-oxobutanoic acid. L-Valine + 2-Oxoglutarate <=> 3-Methyl-2-oxobutanoic acid + L-Glutamate (R01214, EC 2.6.1.42). Catalysed by branched-chain amino acid aminotransferase: Psuf_048080, ilvE2.
- L-Valine <=> 3-Methyl-2-oxobutanoic acid. L-Valine + H2O + NAD+ <=> 3-Methyl-2-oxobutanoic acid + Ammonia + NADH + H+ (R01434, EC 1.4.1.23). Catalysed by valine dehydrogenase (NAD+): Psuf_034430.
- 2-Methyl-3-oxopropanoate => Propanoyl-CoA. 2-Methyl-3-oxopropanoate + CoA + NAD+ <=> Propanoyl-CoA + CO2 + NADH + H+ (R00922, EC 1.2.1.27). Catalysed by malonate-semialdehyde dehydrogenase (acetylating) / methylmalonate-semialdehyde dehydrogenase: mmsA_2 (Psuf_077370), mmsA_1 (Psuf_001870).
- L-Isoleucine <=> (S)-3-Methyl-2-oxopentanoic acid. L-Isoleucine + 2-Oxoglutarate <=> (S)-3-Methyl-2-oxopentanoic acid + L-Glutamate (R02199, EC 2.6.1.42). Catalysed by branched-chain amino acid aminotransferase: Psuf_048080, ilvE2.
- L-3-Aminoisobutanoate <=> (S)-Methylmalonate semialdehyde. L-3-Aminoisobutanoate + 2-Oxoglutarate <=> (S)-Methylmalonate semialdehyde + L-Glutamate (R04188, EC 2.6.1.22). Catalysed by 4-aminobutyrate aminotransferase / (S)-3-amino-2-methylpropionate transaminase / 5-aminovalerate transaminase: gabT_2 (Psuf_070910), gabT_3 (Psuf_072130), gabT_1 (Psuf_023690).

Compounds on the reference map, across all species:
Acetyl-CoA; Thiamin diphosphate; Succinyl-CoA; Propanoyl-CoA; L-Leucine; 3-Methyl-2-oxobutanoic acid; Acetoacetate; L-Valine; 4-Methyl-2-oxopentanoate; Acetoacetyl-CoA; 2-Methyl-3-oxopropanoate; (S)-3-Hydroxy-3-methylglutaryl-CoA; L-Isoleucine; 2-Methylpropanoyl-CoA; (S)-3-Methyl-2-oxopentanoic acid; (S)-Methylmalonyl-CoA; (R)-3-Amino-2-methylpropanoate; (R)-Methylmalonyl-CoA; Methylmalonate; 3-Methylbutanoyl-CoA; 3-Methylcrotonyl-CoA; 3-Methylglutaconyl-CoA; L-3-Aminoisobutanoate; 2-Methylacetoacetyl-CoA; 2-Methylbut-2-enoyl-CoA; 2-Methylprop-2-enoyl-CoA; (2S,3S)-3-Hydroxy-2-methylbutanoyl-CoA; Branched chain fatty acid; 3-Hydroxyisovaleryl-CoA; (S)-3-Hydroxyisobutyryl-CoA; (S)-3-Hydroxyisobutyrate; (S)-Methylmalonate semialdehyde; Enzyme N6-(lipoyl)lysine; Enzyme N6-(dihydrolipoyl)lysine; 3-Methyl-1-hydroxybutyl-ThPP; [Dihydrolipoyllysine-residue (2-methylpropanoyl)transferase] S-(3-methylbutanoyl)dihydrolipoyllysine; 2-Methyl-1-hydroxypropyl-ThPP; [Dihydrolipoyllysine-residue (2-methylpropanoyl)transferase] S-(2-methylpropanoyl)dihydrolipoyllysine; 2-Methyl-1-hydroxybutyl-ThPP; [Dihydrolipoyllysine-residue (2-methylpropanoyl)transferase] S-(2-methylbutanoyl)dihydrolipoyllysine; (S)-2-Methylbutanoyl-CoA; 3-Hydroxyisovalerate

Modules complete in this genome:
- Propanoyl-CoA metabolism, propanoyl-CoA => succinyl-CoA (M00741)

Related pathways:
- Citrate cycle (TCA cycle); Pyrimidine metabolism; Valine, leucine and isoleucine biosynthesis; Propanoate metabolism; Terpenoid backbone biosynthesis
